# RNA processing > organelle machinery > RNA modification > tRNA maturation > MnmA pathway > tRNA thiouridylase

Organism: Beta vulgaris subsp. vulgaris
Source: MapMan bin assignment (MapMan store resource 534)

Genes assigned to this bin (1):
- bv4_072600_tpih

Identifier: 16.6.2.1.1.1
Parent bin: RNA processing > organelle machinery > RNA modification > tRNA maturation > MnmA pathway
